Organism: Aspergillus phoenicis ATCC 13157. Proteins placed by automatic annotation (unreviewed entries).

Other members. Genes: M752DRAFT_311154 (A0A370P3Y8), M752DRAFT_298819 (A0A370P507), M752DRAFT_269709 (A0A370P9J2), M752DRAFT_255388 (A0A370PBT6), M752DRAFT_219332 (A0A370PCK9), M752DRAFT_335289 (A0A370PMS3), M752DRAFT_273575 (A0A370PWL1)

Pathway: xylan degradation (glycan degradation) in Aspergillus phoenicis ATCC 13157.
